Multi-process regulation > ROP-GTPase regulatory system > interactive protein kinase of ROP-GTPase activity (RBK/RRK)
Spirodela polyrhiza, MapMan bin assignment (MapMan store resource 545)

Identifier: 27.5.7
Parent bin: Multi-process regulation > ROP-GTPase regulatory system

Genes assigned to this bin (4):
- spipo22g0008600
- spipo10g0010100
- spipo0g0138100
- spipo28g0019300
